Organism: Ectopseudomonas guguanensis. Proteins placed by automatic annotation (unreviewed entries).

Sub-pathway: xanthine from guanine
Step 1 of 1: guanine deaminase (EC 3.5.4.3). Genes: SAMN05216213_106190 (A0A1H0W350)
  guanine + H2O + H(+) = xanthine + NH4(+) [RHEA:14665]

Pathway: guanine degradation (purine metabolism) in Ectopseudomonas guguanensis.
